Cofactor and Prosthetic Group Biosynthesis in Wigglesworthia glossinidia endosymbiont of Glossina brevipalpis
Subsystem of EMBL GEMs Wigglesworthia glossinidia endosymbiont of Glossina brevipalpis, a genome-scale metabolic model of Wigglesworthia glossinidia endosymbiont of Glossina brevipalpis. It holds 104 reactions and 84 genes.
The model file names no subsystems; reactions are grouped by the subsystem or pathway that their identifiers have in BiGG, VMH, KEGG or MetaCyc, so a group may be only a fragment of its pathway.

reaction | equation | compartment | EC | gene rule | PMID
ADCL: 4-aminobenzoate synthase | 4-amino-4-deoxychorismate => 4-Aminobenzoate + H+ + Pyruvate | cytosol | 4.1.3.38 | WP_011069897.1 | -
DHPS2: Dihydropteroate synthase | 4-Aminobenzoate + 6-hydroxymethyl-dihydropterin pyrophosphate => Dihydropteroate + Diphosphate | cytosol | 2.5.1.15 | WP_011070034.1 | -
DHFS: Dihydrofolate synthase | ATP + Dihydropteroate + L-Glutamate => ADP + 7,8-Dihydrofolate + H+ + Phosphate | cytosol | 6.3.2.17 | WP_011070115.1 | -
DHFR: Dihydrofolate reductase | 7,8-Dihydrofolate + H+ + NADPH <=> NADP+ + 5,6,7,8-Tetrahydrofolate | cytosol | 1.5.1.3 | WP_011069826.1 | -
DXPS: 1-deoxy-D-xylulose 5-phosphate synthase | Glyceraldehyde 3-phosphate + H+ + Pyruvate => CO2 + 1-deoxy-D-xylulose 5-phosphate | cytosol | 2.2.1.7 | WP_011069948.1 | -
DXPRIi: 1-deoxy-D-xylulose reductoisomerase | 1-deoxy-D-xylulose 5-phosphate + H+ + NADPH => 2-C-methyl-D-erythritol 4-phosphate + NADP+ | cytosol | 1.1.1.267 | WP_011070192.1 | -
MEPCT: 2-C-methyl-D-erythritol 4-phosphate cytidylyltransferase | 2-C-methyl-D-erythritol 4-phosphate + CTP + H+ => 4-(cytidine 5'-diphospho)-2-C-methyl-D-erythritol + Diphosphate | cytosol | 2.7.7.60 | WP_011070336.1 | -
CDPMEK: 4-(cytidine 5'-diphospho)-2-C-methyl-D-erythritol kinase | 4-(cytidine 5'-diphospho)-2-C-methyl-D-erythritol + ATP => 2-phospho-4-(cytidine 5'-diphospho)-2-C-methyl-D-erythritol + ADP + H+ | cytosol | 2.7.1.148 | WP_011070152.1 | -
MECDPS: 2-C-methyl-D-erythritol 2,4-cyclodiphosphate synthase | 2-phospho-4-(cytidine 5'-diphospho)-2-C-methyl-D-erythritol => 2-C-methyl-D-erythritol 2,4-cyclodiphosphate + CMP | cytosol | 4.6.1.12 | WP_011070335.1 | -
MECDPDH2: 2C-methyl-D-erythritol 2,4 cyclodiphosphate dehydratase | 2-C-methyl-D-erythritol 2,4-cyclodiphosphate + NADH => 1-hydroxy-2-methyl-2-(E)-butenyl 4-diphosphate + H2O + NAD+ | cytosol | - | WP_011070377.1 | -
DMPPS: 1-hydroxy-2-methyl-2-(E)-butenyl 4-diphosphate reductase (dmpp) | H+ + 1-hydroxy-2-methyl-2-(E)-butenyl 4-diphosphate + NADH => Dimethylallyl diphosphate + H2O + NAD+ | cytosol | 1.17.1.2 | WP_011070096.1 or WP_011070288.1 | -
DMATT: Dimethylallyltranstransferase | Dimethylallyl diphosphate + Isopentenyl diphosphate => Geranyl diphosphate + Diphosphate | cytosol | 2.5.1.1 | WP_011069949.1 | -
GRTT: Geranyltranstransferase | Geranyl diphosphate + Isopentenyl diphosphate => Farnesyl diphosphate + Diphosphate | cytosol | 2.5.1.10 | WP_011069949.1 | -
HEMEOS: Heme O synthase | Farnesyl diphosphate + H2O + Protoheme => Heme O + Diphosphate | cytosol | 2.5.1.- | WP_011069955.1 | -
OCTDPS: Octaprenyl pyrophosphate synthase | Farnesyl diphosphate + 5 Isopentenyl diphosphate => All-trans-Octaprenyl diphosphate + 5 Diphosphate | cytosol | 2.5.1.90 | WP_011070282.1 | -
DHNAOT4: 1,4-dihydroxy-2-naphthoate octaprenyltransferase | 1,4-Dihydroxy-2-naphthoate + H+ + All-trans-Octaprenyl diphosphate => 2-Demethylmenaquinol 8 + CO2 + Diphosphate | cytosol | 2.5.1.74 | - | -
HBZOPT: Hydroxybenzoate octaprenyltransferase | 4-Hydroxybenzoate + All-trans-Octaprenyl diphosphate => 3-Octaprenyl-4-hydroxybenzoate + Diphosphate | cytosol | 2.5.1.39 | WP_011069931.1 | -
OPHBDC: Octaprenyl-hydroxybenzoate decarboxylase | 3-Octaprenyl-4-hydroxybenzoate + H+ => 2-Octaprenylphenol + CO2 | cytosol | 4.1.1.98 | WP_011069925.1 or WP_011070118.1 or (WP_011069925.1 and WP_011070118.1) | -
OPHHX: 2-Octaprenylphenol hydroxylase | 2-Octaprenylphenol + 0.5 O2 => 2-Octaprenyl-6-hydroxyphenol | cytosol | - | WP_011069924.1 | -
UDCPDPS: Undecaprenyl diphosphate synthase | Farnesyl diphosphate + 8 Isopentenyl diphosphate => 8 Diphosphate + Undecaprenyl diphosphate | cytosol | 2.5.1, 2.5.1.31, 2.5.1. | WP_011070191.1 | -
IPDPS: 1-hydroxy-2-methyl-2-(E)-butenyl 4-diphosphate reductase (ipdp) | H+ + 1-hydroxy-2-methyl-2-(E)-butenyl 4-diphosphate + NADH => H2O + Isopentenyl diphosphate + NAD+ | cytosol | 1.17.1.2 | WP_011070096.1 or WP_011070288.1 | -
MECDPDH5: 2C-methyl-D-erythritol 2,4 cyclodiphosphate dehydratase | 2-C-methyl-D-erythritol 2,4-cyclodiphosphate + 2 Flavodoxin reduced + H+ => 2 Flavodoxin semi oxidized + 1-hydroxy-2-methyl-2-(E)-butenyl 4-diphosphate + H2O | cytosol | - | WP_011070230.1 and WP_011070377.1 | -
PDX5PS: Pyridoxine 5'-phosphate synthase | 1-deoxy-D-xylulose 5-phosphate + NAD+ + O-Phospho-4-hydroxy-L-threonine => CO2 + H+ + 2 H2O + NADH + Pyridoxine 5'-phosphate + Phosphate | cytosol | - | WP_011069823.1 and WP_011070001.1 | -
PDX5POi: Pyridoxine 5'-phosphate oxidase | O2 + Pyridoxine 5'-phosphate => Hydrogen peroxide + Pyridoxal 5'-phosphate | cytosol | 1.4.3.5 | WP_011070141.1 | -
ALATA_D2: D-alanine transaminase | D-Alanine + Pyridoxal 5'-phosphate => Pyridoxamine 5'-phosphate + Pyruvate | cytosol | - | WP_011070305.1 | -
PYAM5PO: Pyridoxamine 5'-phosphate oxidase | H2O + O2 + Pyridoxamine 5'-phosphate => Hydrogen peroxide + Ammonium + Pyridoxal 5'-phosphate | cytosol | 1.4.3.5 | WP_011070141.1 | -
ALATA_L2: Alanine transaminase | L-Alanine + Pyridoxal 5'-phosphate => Pyridoxamine 5'-phosphate + Pyruvate | cytosol | - | WP_011070305.1 | -
THZPSN: Thiazole phosphate synthesis | ATP + L-Cysteine + 1-deoxy-D-xylulose 5-phosphate + L-Tyrosine => 4-Methyl-5-(2-phosphoethyl)-thiazole + L-Alanine + AMP + CO2 + H+ + H2O + Diphosphate + 4-Hydroxy-benzyl alcohol | cytosol | - | WP_011070269.1 or (WP_011070088.1 and WP_011070308.1 and WP_011070309.1 and WP_041943634.1 and WP_041943721.1 and WP_050702918.1) | -
TMPPP: Thiamine-phosphate diphosphorylase | 2-Methyl-4-amino-5-hydroxymethylpyrimidine diphosphate + 4-Methyl-5-(2-phosphoethyl)-thiazole + H+ => Diphosphate + Thiamin monophosphate | cytosol | 2.5.1.3 | WP_011070310.1 | -
TMPK: Thiamine-phosphate kinase | ATP + Thiamin monophosphate => ADP + Thiamine diphosphate | cytosol | 2.7.4.16 | WP_011070269.1 | -
THMDP: Acidphosphatase | 2 H2O + Thiamine diphosphate => H+ + 2 Phosphate + Thiamin | cytosol | 3.1.3.2 | - | -
THZPSN3: Thiazole phosphate synthesis | ATP + Dehydroglycine + 1-deoxy-D-xylulose 5-phosphate + H+ + IscS with bound sulfur + NADPH => 4-Methyl-5-(2-phosphoethyl)-thiazole + AMP + CO2 + 2 H2O + IscS sulfur acceptor protein + NADP+ + Diphosphate | cytosol | - | WP_011070088.1 and WP_011070308.1 and WP_041943634.1 and WP_041943721.1 and WP_050702918.1 | -
ICYSDS: ISC Cysteine desulfuration | L-Cysteine + IscS sulfur acceptor protein => L-Alanine + IscS with bound sulfur | cytosol | - | WP_011070088.1 | -
AMMQT8_2: S-adenosylmethione:2-demethylmenaquinone methyltransferase | 2-Demethylmenaquinone 8 + S-Adenosyl-L-methionine => S-Adenosyl-L-homocysteine + H+ + Menaquinone 8 | cytosol | - | - | -
AMPMS: 4-amino-2-methyl-5-phosphomethylpyrimidine synthetase | 5-amino-1-(5-phospho-D-ribosyl)imidazole + H2O => 4-Amino-2-methyl-5-phosphomethylpyrimidine + 2 Formate + 4 H+ | cytosol | - | WP_011070311.1 | -
PMPK: Phosphomethylpyrimidine kinase | 4-Amino-2-methyl-5-phosphomethylpyrimidine + ATP => 2-Methyl-4-amino-5-hydroxymethylpyrimidine diphosphate + ADP | cytosol | 2.7.4.7 | WP_011070122.1 | -
AMPMS2: 4-amino-2-methyl-5-phosphomethylpyrimidine synthetase | 5-amino-1-(5-phospho-D-ribosyl)imidazole + H2O + NAD+ => 4-Amino-2-methyl-5-phosphomethylpyrimidine + 2 Formate + 3 H+ + NADH | cytosol | - | WP_011070311.1 | -
ASP1DC: Aspartate 1-decarboxylase | L-Aspartate + H+ => Beta-Alanine + CO2 | cytosol | 4.1.1.15 | - | -
PANTS: Pantothenate synthase | Beta-Alanine + ATP + (R)-Pantoate => AMP + H+ + (R)-Pantothenate + Diphosphate | cytosol | 6.3.2.1 | WP_011070252.1 | -
PNTK: Pantothenate kinase | ATP + (R)-Pantothenate => D-4'-Phosphopantothenate + ADP + H+ | cytosol | 2.7.1.33 | WP_011070318.1 | -
PPNCL2: Phosphopantothenate-cysteine ligase | D-4'-Phosphopantothenate + CTP + L-Cysteine => N-((R)-4-Phosphopantothenoyl)-L-cysteine + CMP + H+ + Diphosphate | cytosol | 6.3.2.5 | WP_011070206.1 | -
PPCDC: Phosphopantothenoylcysteine decarboxylase | N-((R)-4-Phosphopantothenoyl)-L-cysteine + H+ => CO2 + Pantetheine 4'-phosphate | cytosol | 4.1.1.36 | WP_011070206.1 | -
PTPATi: Pantetheine-phosphate adenylyltransferase | ATP + H+ + Pantetheine 4'-phosphate => Dephospho-CoA + Diphosphate | cytosol | 2.7.7.3 | WP_011070093.1 | -
DPCOAK: Dephospho-CoA kinase | ATP + Dephospho-CoA => ADP + CoA + H+ | cytosol | 2.7.1.24 | WP_011069997.1 | -
ASPO3: L-aspartate oxidase | L-Aspartate + Ubiquinone-8 => H+ + Iminoaspartate + Ubiquinol-8 | cytosol | - | - | -
QULNS: Quinolinate synthase | Dihydroxyacetone phosphate + Iminoaspartate => 2 H2O + Phosphate + Quinolinate | cytosol | 2.5.1.72 | WP_011069962.1 | -
NNDPR: Nicotinate-nucleotide diphosphorylase (carboxylating) | 2 H+ + 5-Phospho-alpha-D-ribose 1-diphosphate + Quinolinate => CO2 + Nicotinate D-ribonucleotide + Diphosphate | cytosol | 2.4.2.19 | WP_011070128.1 | -
BTS2: Biotin synthase (ala-L producing) | L-Cysteine + Dethiobiotin => L-Alanine + Biotin + 2 H+ | cytosol | - | WP_041943847.1 | -
BTS3r: Biotin synthase | Dethiobiotin + 2 Sulfur <=> Biotin + Hydrogen sulfide | cytosol | 2.8.1.6 | - | -
BTS4: Biotin synthase | S-Adenosyl-L-methionine + Dethiobiotin + Sulfur => Biotin + 5'-Deoxyadenosine + H+ + L-Methionine | cytosol | 2.8.1.6 | WP_041943847.1 | -
5DOAN: 5'-deoxyadenosine nuclosidase | 5'-Deoxyadenosine + H2O => 5'-deoxyribose + Adenine | cytosol | - | WP_011070240.1 | -
DB4PS: 3,4-Dihydroxy-2-butanone-4-phosphate synthase | D-Ribulose 5-phosphate => 3,4-dihydroxy-2-butanone 4-phosphate + Formate + H+ | cytosol | 4.1.99.12 | WP_011070041.1 | -
RBFSa: Riboflavin synthase | 4-(1-D-Ribitylamino)-5-aminouracil + 3,4-dihydroxy-2-butanone 4-phosphate => 6,7-Dimethyl-8-(1-D-ribityl)lumazine + 2 H2O + Phosphate | cytosol | 2.5.1.78 | WP_011070137.1 | -
RBFSb: Riboflavin synthase | 2 6,7-Dimethyl-8-(1-D-ribityl)lumazine => 4-(1-D-Ribitylamino)-5-aminouracil + Riboflavin | cytosol | 2.5.1.9 | WP_011070267.1 | -
RBFK: Riboflavin kinase | ATP + Riboflavin => ADP + FMN + H+ | cytosol | 2.7.1.26 | WP_011070099.1 | -
FMNAT: FMN adenylyltransferase | ATP + FMN + H+ => FAD + Diphosphate | cytosol | 2.7.7.2 | WP_011070099.1 | -
DHNPA2r: Dihydroneopterin aldolase reversible | Dihydroneopterin <=> 6-hydroxymethyl dihydropterin + Glycolaldehyde | cytosol | 4.1.2.25 | WP_011070276.1 | -
HPPK2: 6-hydroxymethyl-dihydropterin pyrophosphokinase | 6-hydroxymethyl dihydropterin + ATP => 6-hydroxymethyl-dihydropterin pyrophosphate + AMP + H+ | cytosol | 2.7.6.3 | WP_011070068.1 | -
E4PD: Erythrose 4-phosphate dehydrogenase | D-Erythrose 4-phosphate + H2O + NAD+ <=> 4-Phospho-D-erythronate + 2 H+ + NADH | cytosol | 1.2.1.72 | WP_011069912.1 | -
PERD: Erythronate 4-phosphate (4per) dehydrogenase | 4-Phospho-D-erythronate + NAD+ <=> H+ + NADH + 2-Oxo-3-hydroxy-4-phosphobutanoate | cytosol | 1.1.1.290 | WP_011070112.1 | -
OHPBAT: O-Phospho-4-hydroxy-L-threonine:2-oxoglutarate aminotransferase | L-Glutamate + 2-Oxo-3-hydroxy-4-phosphobutanoate <=> 2-Oxoglutarate + O-Phospho-4-hydroxy-L-threonine | cytosol | 2.6.1.52 | WP_011070290.1 | -
GLUCYS: Gamma-glutamylcysteine synthetase | ATP + L-Cysteine + L-Glutamate => ADP + Gamma-L-Glutamyl-L-cysteine + H+ + Phosphate | cytosol | 6.3.2.2 | WP_011070051.1 | -
GTHS: Glutathione synthetase | ATP + Gamma-L-Glutamyl-L-cysteine + Glycine => ADP + Reduced glutathione + H+ + Phosphate | cytosol | 6.3.2.3 | WP_041943642.1 | -
GTHOr: Glutathione oxidoreductase | Oxidized glutathione + H+ + NADPH <=> 2 Reduced glutathione + NADP+ | cytosol | 1.8.1.7 | - | -
GTPCI: GTP cyclohydrolase I | GTP + H2O => 2-Amino-4-hydroxy-6-(erythro-1,2,3-trihydroxypropyl)dihydropteridine triphosphate + Formate + H+ | cytosol | 3.5.4.16 | WP_011070121.1 | -
GTPCII2: GTP cyclohydrolase II (25drapp) | GTP + 3 H2O => 2,5-Diamino-6-(ribosylamino)-4-(3H)-pyrimidinone 5'-phosphate + Formate + 2 H+ + Diphosphate | cytosol | 3.5.4.25 | WP_011070168.1 | -
DHPPDA2: Diaminohydroxyphosphoribosylaminopryrimidine deaminase (25drapp) | 2,5-Diamino-6-(ribosylamino)-4-(3H)-pyrimidinone 5'-phosphate + H+ + H2O => 5-Amino-6-(5'-phosphoribosylamino)uracil + Ammonium | cytosol | 3.5.4.26 | WP_011070266.1 | -
APRAUR: 5-amino-6-(5-phosphoribosylamino)uracil reductase | 5-Amino-6-(5'-phosphoribosylamino)uracil + H+ + NADPH => 5-Amino-6-(5'-phosphoribitylamino)uracil + NADP+ | cytosol | 1.1.1.193 | WP_011070266.1 | -
PMDPHT: Pyrimidine phosphatase | 5-Amino-6-(5'-phosphoribitylamino)uracil + H2O => 4-(1-D-Ribitylamino)-5-aminouracil + Phosphate | cytosol | 3.1.3.- | - | -
HETZK: Hydroxyethylthiazole kinase | 4-Methyl-5-(2-hydroxyethyl)-thiazole + ATP => 4-Methyl-5-(2-phosphoethyl)-thiazole + ADP + H+ | cytosol | 2.7.1.50 | - | -
HMPK1: Hydroxymethylpyrimidine kinase (ATP) | 4-Amino-5-hydroxymethyl-2-methylpyrimidine + ATP => 4-Amino-2-methyl-5-phosphomethylpyrimidine + ADP + H+ | cytosol | 2.7.1.49 | WP_011070122.1 | -
LIPOCT: Lipoyl(octanoyl) transferase | H+ + Octanoyl-ACP (n-C8:0ACP) => Acyl carrier protein + Octanoate (protein bound) | cytosol | - | WP_011069979.1 | -
LIPOS: Lipoate synthase | [4Fe-4S] iron-sulfur cluster + 2 S-Adenosyl-L-methionine + H+ + NAD+ + Octanoate (protein bound) => [2Fe-2S] iron-sulfur cluster + 2 5'-Deoxyadenosine + 2 Fe2+ + Lipoate (protein bound) + 2 L-Methionine + NADH | cytosol | - | WP_011069980.1 | -
BTS5: Biotin synthase | [2Fe-2S] iron-sulfur cluster + S-Adenosyl-L-methionine + Dethiobiotin => [2Fe-1S] desulfurated iron-sulfur cluster + Biotin + 5'-Deoxyadenosine + H+ + L-Methionine | cytosol | - | WP_041943847.1 | -
S2FE2SR: SUF [2Fe-2S] regeneration | [2Fe-1S] desulfurated iron-sulfur cluster + ATP + H2O + SufBCD scaffold complex + SufSE with bound sulfur => ADP + 5 H+ + Phosphate + SufBCD with bound [2Fe-2S] cluster + SufSE sulfur acceptor complex | cytosol | - | WP_011070160.1 and WP_011070161.1 and WP_011070163.1 and WP_050702917.1 and WP_081420759.1 | -
S2FE2SS2: SUF [2Fe-2S] Synthesis II | ATP + FADH2 + 2 Fe2+ + H2O + SufBCD with bound [2Fe-2S] cluster + 2 SufSE with bound sulfur => ADP + FAD + 7 H+ + Phosphate + SufBCD with two bound [2Fe-2S] clusters + 2 SufSE sulfur acceptor complex | cytosol | - | - | -
S4FE4SR: SUF [4Fe-4S] Reduction | FADH2 + 2 H+ + SufBCD with two bound [2Fe-2S] clusters => FAD + SufBCD with bound [4Fe-4S] cluster | cytosol | - | WP_011070163.1 and WP_050702917.1 and WP_081420759.1 | -
S4FE4ST: SUF [4Fe-4S] Transfer | 4 H+ + SufBCD with bound [4Fe-4S] cluster => [4Fe-4S] iron-sulfur cluster + SufBCD scaffold complex | cytosol | - | WP_011070163.1 and WP_011070165.1 and WP_050702917.1 and WP_081420759.1 | -
FESD1s: Iron-sulfur cluster damage (peroxide, spontaneous) | 2 [4Fe-4S] iron-sulfur cluster + 2 H+ + Hydrogen peroxide => 2 [3Fe-4S] damaged iron-sulfur cluster + 2 Fe3+ + 2 H2O | cytosol | - | none (spontaneous) | -
FESR: Iron-sulfur cluster repair | [3Fe-4S] damaged iron-sulfur cluster + Fe2+ => [4Fe-4S] iron-sulfur cluster | cytosol | - | - | -
FE3Ri: Fe(III) reduction | FADH2 + 2 Fe3+ => FAD + 2 Fe2+ + 2 H+ | cytosol | - | - | -
FCLT: Ferrochelatase | Fe2+ + Protoporphyrin => 2 H+ + Protoheme | cytosol | 4.99.1.1 | WP_011070333.1 | -
SCYSDS: SUF Cysteine desulfuration | L-Cysteine + SufSE sulfur acceptor complex => L-Alanine + SufSE with bound sulfur | cytosol | - | WP_011070160.1 and WP_011070161.1 | -
S2FE2ST: SUF [2Fe-2S] Transfer | 4 H+ + SufBCD with bound [2Fe-2S] cluster => [2Fe-2S] iron-sulfur cluster + SufBCD scaffold complex | cytosol | - | WP_011070163.1 and WP_011070165.1 and WP_050702917.1 and WP_081420759.1 | -
MOHMT: 3-methyl-2-oxobutanoate hydroxymethyltransferase | 3-Methyl-2-oxobutanoate + H2O + 5,10-Methylenetetrahydrofolate => 2-Dehydropantoate + 5,6,7,8-Tetrahydrofolate | cytosol | 2.1.2.11 | WP_011070253.1 | -
DPR: 2-dehydropantoate 2-reductase | 2-Dehydropantoate + H+ + NADPH => NADP+ + (R)-Pantoate | cytosol | 1.1.1.169 | WP_011069950.1 | -
NADDP: NAD diphosphatase | H2O + NAD+ => AMP + 2 H+ + NMN | cytosol | 3.6.1.9 | WP_011070239.1 | -
NMNAT: Nicotinamide-nucleotide adenylyltransferase | ATP + H+ + NMN => NAD+ + Diphosphate | cytosol | 2.7.7.18 | WP_011069975.1 | -
NADK: NAD kinase | ATP + NAD+ => ADP + H+ + NADP+ | cytosol | 2.7.1.23 | WP_011069914.1 | -
NADS1: NAD synthase (nh3) | ATP + Deamino-NAD+ + Ammonium => AMP + H+ + NAD+ + Diphosphate | cytosol | 6.3.1.5 | WP_011070146.1 | -
NPHS: Naphthoate synthase | O-Succinylbenzoyl-CoA => CoA + 1,4-Dihydroxy-2-naphthoate | cytosol | 4.1.3.36 | - | -
RNMK: Ribosylnicotinamide kinase | ATP + N Ribosylnicotinamide C11H15N2O5 => ADP + H+ + NMN | cytosol | 2.7.1.22 | - | -
TYRL: Tyrosine lyase | S-Adenosyl-L-methionine + NADPH + L-Tyrosine => P-Cresol + 5'-Deoxyadenosine + Dehydroglycine + H+ + L-Methionine + NADP+ | cytosol | 4.1.99.19 | WP_011070309.1 | -
CPPPGO: Coproporphyrinogen oxidase (O2 required) | Coproporphyrinogen III + 2 H+ + O2 => 2 CO2 + 2 H2O + Protoporphyrinogen IX | cytosol | 1.3.3.3 | WP_011070388.1 | -
PPPGO: Protoporphyrinogen oxidase (aerobic) | 1.5 O2 + Protoporphyrinogen IX => 3 H2O + Protoporphyrin | cytosol | 1.3.3.4 | WP_011069927.1 or WP_011070148.1 | -
PPPGO3: Protoporphyrinogen oxidase (anaerobic) | 3 Fumarate + Protoporphyrinogen IX => Protoporphyrin + 3 Succinate | cytosol | 1.3.3.4 | WP_011069927.1 | -
CPPPGO2: Oxygen Independent coproporphyrinogen-III oxidase | 2 S-Adenosyl-L-methionine + Coproporphyrinogen III => 2 CO2 + 2 5'-Deoxyadenosine + 2 L-Methionine + Protoporphyrinogen IX | cytosol | 1.3.99.22 | WP_011069881.1 | -
G1SAT: Glutamate-1-semialdehyde aminotransferase | L-Glutamate 1-semialdehyde <=> 5-Amino-4-oxopentanoate | cytosol | 5.4.3.8 | WP_011069877.1 | -
PPBNGS: Porphobilinogen synthase | 2 5-Amino-4-oxopentanoate => H+ + 2 H2O + Porphobilinogen | cytosol | 4.2.1.24 | WP_011069936.1 | -
HMBS: Hydroxymethylbilane synthase | H2O + 4 Porphobilinogen => Hydroxymethylbilane + 4 Ammonium | cytosol | 4.3.1.8 | WP_011070044.1 | -
UPP3S: Uroporphyrinogen-III synthase | Hydroxymethylbilane => H2O + Uroporphyrinogen III | cytosol | 4.2.1.75 | WP_011070045.1 | -
UPPDC1: Uroporphyrinogen decarboxylase (uroporphyrinogen III) | 4 H+ + Uroporphyrinogen III => 4 CO2 + Coproporphyrinogen III | cytosol | 4.1.1.37 | WP_011070312.1 | -
GLUTRR: Glutamyl-tRNA reductase | L-Glutamyl-tRNA(Glu) + H+ + NADPH => L-Glutamate 1-semialdehyde + NADP+ + TRNA (Glu) | cytosol | 1.2.1.70 | WP_011070150.1 | -
GLUTRS: Glutamyl-tRNA synthetase | ATP + L-Glutamate + TRNA (Glu) => AMP + L-Glutamyl-tRNA(Glu) + Diphosphate | cytosol | 6.1.1.24 | WP_011069930.1 | -